Organism: Alkalicaulis satelles. Proteins placed by automatic annotation (unreviewed entries).

Member: dTDP-4-dehydrorhamnose 3,5-epimerase (EC 5.1.3.13). Genes: rfbC (F1654_11355, A0A5M6ZDV8)
  dTDP-4-dehydro-6-deoxy-alpha-D-glucose = dTDP-4-dehydro-beta-L-rhamnose [RHEA:16969]
Member: dTDP-4-dehydrorhamnose reductase (EC 1.1.1.133). Genes: rfbD (F1654_11365, A0A5M6ZCF7)
  dTDP-beta-L-rhamnose + NADP(+) = dTDP-4-dehydro-beta-L-rhamnose + NADPH + H(+) [RHEA:21796]

Pathway: dTDP-L-rhamnose biosynthesis (carbohydrate biosynthesis) in Alkalicaulis satelles.
